One subsystem of Gut microbiome atlas model msp_0160, a genome-scale metabolic model of [Faecalitalea] sp. UBA637 (metagenomic species pangenome msp_0160): 3 reactions.
The model file names no subsystems; reactions are grouped by the subsystem or pathway that their identifiers have in BiGG, VMH, KEGG or MetaCyc, so a group may be only a fragment of its pathway.

1. D-Glucuronolactone:NAD+ oxidoreductase, EC 1.2.1.3
   2 H2O + NAD + Glucurone -> NADH + 3 H+ + D-Glucarate  (cytosol)

2. rxn07486, EC 2.7.1.69
   L-Ascorbate + H+ + Protein N-pros-phosphohistidine -> Protein histidine + L-Ascorbate 6-phosphate  (cytosol)

3. rxn07489, EC 3.1.3.-
   H2O + L-Galactose 1-phosphate -> Phosphate + H+ + L-Galactose  (cytosol)

Subsystem: Ascorbate and aldarate metabolism